One subsystem of 1944636.3 (emmamglass/ProbioticsAndWomensHealth), a genome-scale metabolic model of Parabacteroides provencensis: 7 reactions and 8 genes.
The model file names no subsystems; reactions are grouped by the subsystem or pathway that their identifiers have in BiGG, VMH, KEGG or MetaCyc, so a group may be only a fragment of its pathway.
The model names genes by KEGG entries, such as pdi:BDI_1877. These are probably homologs, not this organism's own genes.

- L-Alanine + Pimeloyl-CoA + H+ <-> 8-Amino-7-oxononanoate + CoA + CO2 in the cytosol. 6-Carboxyhexanoyl-Coa:L-Alanine C-Carboxyhexanoyltransferase (Decarboxylating) (EC 2.3.1.47), encoded by pdi:BDI_1877 or parc:CI960_14680.
- S-Adenosyl-L-methionine + 8-Amino-7-oxononanoate <-> S-Adenosyl-4-methylthio-2-oxobutanoate + 7-8-Diaminononanoate in the cytosol. 7,8-diaminonanoate transaminase (EC 2.6.1.62), encoded by parc:CI960_14675.
- 7-8-Diaminononanoate + ATP + CO2 -> Dethiobiotin + ADP + Phosphate + 3 H+ in the cytosol. 7,8-Diaminononanoate:carbon-dioxide cyclo-ligase (EC 6.3.3.3), encoded by sgl:SG1466 or pdi:BDI_1918.
- O-[S-(6-methoxycarbonylhexanoyl)pantetheine-4'-phosphoryl]-L-serine(1-) residue + H2O <-> 7-Hydroxy-7-oxoheptanoyl-[acyl-carrier protein] + Methanol in the cytosol. Pimelyl-[Acyl-Carrier Protein] Methyl Ester Hydrolase (EC 3.1.1.85), encoded by pdi:BDI_1916.
- S-Adenosyl-L-methionine + Malonyl-CoA <-> Malonyl-CoA methyl ester + S-Adenosyl-homocysteine in the cytosol. S-Adenosyl-L-Methionine:Malonyl-Coa O-Methyltransferase (EC 2.1.1.197), encoded by pdi:BDI_1917.
- BIOT + ATP -> Biotinyl-5-AMP + PPi in the cytosol. Biotin:CoA ligase (AMP-forming) (EC 6.2.1.11, 6.3.4.10, 6.3.4.11), encoded by pdi:BDI_2563.
- Apo-[carboxylase] + Biotinyl-5-AMP <-> AMP + 2 H+ + Holo-[carboxylase] in the cytosol. Biotinyl-5'-AMP:apo-[carboxylase] ligase (AMP-forming) (EC 6.3.4.10, 6.3.4.11, 6.3.4.15), encoded by pdi:BDI_2563.

Genes: pdi:BDI_1877, parc:CI960_14680, pdi:BDI_1916, pdi:BDI_1917, pdi:BDI_2563, sgl:SG1466, pdi:BDI_1918, parc:CI960_14675

Subsystem: Biotin metabolism